(R,R)-butane-2,3-diol biosynthesis in Pontibacter actiniarum

Class: Polyol metabolism. Proteins placed by automatic annotation (unreviewed entries).

Other members. Genes: CA264_10655 (A0A1X9YSI0)
